Organism: Gossypium hirsutum
Source: MapMan bin assignment (PLAZA 5.0)

Genes assigned to this bin (14):
Gohir.D11G277800, Gohir.A04G139500, Gohir.D02G149300, Gohir.A11G267900, Gohir.A01G158200, Gohir.D01G147700, Gohir.D04G182700, Gohir.D12G135466, Gohir.D12G135500, Gohir.D11G131950, Gohir.A11G294800, Gohir.A12G131800, Gohir.D11G309500, Gohir.A03G126300

MapMan bin: Lipid metabolism > lipid droplet-associated activities > associated factor (LDAP)
Identifier: 5.9.5
Parent bin: Lipid metabolism > lipid droplet-associated activities
